# Lysine degradation - Gordonia amarae
KEGG pathway gam00310
Organism: Gordonia amarae (Prokaryotes > Bacteria > Actinomycetota > Gordonia)
Genes are placed on KEGG's reference pathway by orthology. The organism may not use every step.
Only part of this genome's gene assignments is listed here.
Class: Metabolism > Amino acid metabolism

[Lysine degradation, bacteria, L-lysine => glutarate => succinate/acetyl-CoA (module M00957, partly present)]
Step 1: L-Lysine => 5-Aminopentanamide. L-Lysine + Oxygen <=> 5-Aminopentanamide + CO2 + H2O (R00449, EC 1.13.12.2). Catalysed by lysine 2-monooxygenase: GII34_08380.
Step 2: 5-Aminopentanamide => 5-Aminopentanoate. 5-Aminopentanamide + H2O <=> 5-Aminopentanoate + Ammonia (R02273, EC 3.5.1.30). Catalysed by 5-aminopentanamidase: GII34_08385.
Step 3: 5-Aminopentanoate <=> 5-Oxopentanoate. 5-Aminopentanoate + 2-Oxoglutarate <=> 5-Oxopentanoate + L-Glutamate (R02274, EC 2.6.1.48). Catalysed by 4-aminobutyrate aminotransferase / (S)-3-amino-2-methylpropionate transaminase / 5-aminovalerate transaminase: gabT (GII34_03530).
Step 4: 5-Oxopentanoate <=> Glutarate. 5-Oxopentanoate + NAD+ + H2O <=> Glutarate + NADH + H+ (R02401, EC 1.2.1.20). Catalysed by succinate-semialdehyde dehydrogenase / glutarate-semialdehyde dehydrogenase: GII34_03535, GII34_11340, GII34_22930.
Step 5: Glutarate + 2-Oxoglutarate => (S)-2-Hydroxyglutarate + Succinate. Reaction R12216.
Step 6: (S)-2-Hydroxyglutarate => 2-Oxoglutarate. Reaction R12217.
Step 7: From the product of step 4: Glutarate => Glutaryl-CoA. Reaction R13035.
Step 8: Glutaryl-CoA => Crotonoyl-CoA. Glutaryl-CoA + Electron-transferring flavoprotein <=> Crotonoyl-CoA + Reduced electron-transferring flavoprotein + CO2 (R02488, EC 1.3.8.6). Catalysed by glutaryl-CoA dehydrogenase: GII34_07295, GII34_20590.
Step 9: Crotonoyl-CoA => (S)-3-Hydroxybutanoyl-CoA. (S)-3-Hydroxybutanoyl-CoA <=> Crotonoyl-CoA + H2O (R03026, EC 4.2.1.17). Catalysed by enoyl-CoA hydratase: GII34_03385, GII34_15870; 3-hydroxyacyl-CoA dehydrogenase / enoyl-CoA hydratase / 3-hydroxybutyryl-CoA epimerase: GII34_01835.
Step 10: (S)-3-Hydroxybutanoyl-CoA <=> Acetoacetyl-CoA. (S)-3-Hydroxybutanoyl-CoA + NAD+ <=> Acetoacetyl-CoA + NADH + H+ (R01975, EC 1.1.1.35). Catalysed by 3-hydroxyacyl-CoA dehydrogenase: GII34_16720; 3-hydroxyacyl-CoA dehydrogenase / enoyl-CoA hydratase / 3-hydroxybutyryl-CoA epimerase: GII34_01835.
Step 11: Acetoacetyl-CoA => Acetyl-CoA. 2 Acetyl-CoA <=> CoA + Acetoacetyl-CoA (R00238, EC 2.3.1.9). Catalysed by acetyl-CoA C-acetyltransferase: GII34_00680, GII34_01830, GII34_02935, GII34_07015, GII34_08760, GII34_18835, GII34_18855, GII34_18960, GII34_19890, GII34_19985, GII34_20400.

[Further reactions]
* Enzyme N6-(dihydrolipoyl)lysine => Enzyme N6-(lipoyl)lysine. Enzyme N6-(dihydrolipoyl)lysine + NAD+ <=> Enzyme N6-(lipoyl)lysine + NADH + H+ (R07618, EC 1.8.1.4). Catalysed by dihydrolipoyl dehydrogenase: lpdA (GII34_02005).
* (S)-5-Amino-3-oxohexanoic acid => Acetoacetate + L-3-Aminobutyryl-CoA. (S)-5-Amino-3-oxohexanoic acid + Acetyl-CoA <=> L-3-Aminobutyryl-CoA + Acetoacetate (R10564, EC 2.3.1.247). Catalysed by 3-keto-5-aminohexanoate cleavage enzyme: GII34_19725.
* 4-Trimethylammoniobutanal => 4-Trimethylammoniobutanoate. 4-Trimethylammoniobutanal + NAD+ + H2O <=> 4-Trimethylammoniobutanoate + NADH + H+ (R03283, EC 1.2.1.3). Catalysed by aldehyde dehydrogenase (NAD+): GII34_03595, GII34_05165, GII34_06975, GII34_07470, GII34_07510, GII34_09830, GII34_13220, GII34_13240, GII34_18295, GII34_18575, GII34_19740, GII34_19815.
